One carbon pool by folate in Vibrio ziniensis
Subsystem of 2711221.3 (emmamglass/ProbioticsAndWomensHealth), a genome-scale metabolic model of Vibrio ziniensis. It holds 15 reactions and 16 genes.
The model file names no subsystems; reactions are grouped by the subsystem or pathway that their identifiers have in BiGG, VMH, KEGG or MetaCyc, so a group may be only a fragment of its pathway.
The model names genes by KEGG entries, such as vfl:AL536_07900. These are probably homologs, not this organism's own genes.

reaction | equation | compartment | EC | gene rule | PMID
rxn32228_c: 5-Formyltetrahydrofolate Cyclo-Ligase | 5-Formyltetrahydrofolate + ATP -> 5-10-Methenyltetrahydrofolate + ADP + Phosphate | cytosol | 6.3.3.2 | vfl:AL536_07900 | -
rxn35343_c: N2-Formyl-N1-(5-phospho-D-ribosyl)glycinamide formyltransferase | N-Formyl-GAR + 2 H+ + Tetrahydrofolate <-> H2O + 5-10-Methenyltetrahydrofolate + GAR | cytosol | 2.1.2.2 | vfl:AL536_14370 or vfu:vfu_A01099 | -
rxn35246_c: Methenyltetrahydrofolate Cyclohydrolase | H+ + 10-Formyltetrahydrofolate <-> H2O + 5-10-Methenyltetrahydrofolate | cytosol | 3.5.4.9 | vfu:vfu_A02462 | -
rxn32777_c: Methylenetetrahydrofolate Dehydrogenase (Nadp+) | NADPH + 5-10-Methenyltetrahydrofolate <-> NADP + 5-10-Methylenetetrahydrofolate | cytosol | 1.5.1.5 | vfu:vfu_A02462 | -
rxn35346_c: 5-Methyltetrahydrofolate:Nad+ Oxidoreductase | NADH + H+ + 5-10-Methylenetetrahydrofolate <-> 5-Methyltetrahydrofolate + NAD | cytosol | 1.5.1.20 | bbar:RHAL1_02630 or vtu:IX91_14395 | -
rxn31870_c: 5,10-methylenetetrahydrofolate reductase (FADH)-(NADP) | NADPH + H+ + 5-10-Methylenetetrahydrofolate <-> NADP + 5-Methyltetrahydrofolate | cytosol | 1.5.1.20 | bbar:RHAL1_02630 or vtu:IX91_14395 | -
rxn24149_c: RXN-6321 | H+ + 5-Formyltetrahydrofolate -> H2O + 5-10-Methenyltetrahydrofolate | cytosol | 2.1.2.10 | pre:PCA10_14380 or vfl:AL536_01860 or mym:A176_000558 | -
rxn30128_c: 10-Formyltetrahydrofolate:L-methionyl-tRNA N-formyltransferase | L-Methionyl-tRNA + 10-Formyltetrahydrofolate <-> N-Formylmethionyl-tRNA + H+ + Tetrahydrofolate | cytosol | 2.1.2.9 | haxi:HAALTHF_00280n or mms:mma_0748 or eat:EAT1b_2867 or vow:A9237_08125 | -
rxn12649_c: 5,6,7,8-Tetrahydrofolate:Nadp+ Oxidoreductase | Folate + 2 NADPH + 2 H+ <-> 2 NADP + Tetrahydrofolate | cytosol | 1.5.1.3 | vct:JV59_01185 or this:HZT40_08735 | -
rxn30104_c: 5,6,7,8-tetrahydrofolate:NADP+ oxidoreductase | NADP + Tetrahydrofolate <-> NADPH + H+ + Dihydrofolate | cytosol | 1.5.1.3 | vct:JV59_01185 or this:HZT40_08735 | -
rxn01601_c: Dihydrofolate:NAD+ oxidoreductase | Dihydrofolate + NAD <-> NADH + H+ + Folate | cytosol | 1.5.1.3 | vct:JV59_01185 or this:HZT40_08735 | -
rxn14120_c: 5,6,7,8-Tetrahydrofolate:NAD+ oxidoreductase | 2 NAD + Tetrahydrofolate <-> 2 NADH + 2 H+ + Folate | cytosol | 1.5.1.3 | vct:JV59_01185 or this:HZT40_08735 | -
rxn01602_c: Dihydrofolate:NADP+ oxidoreductase | NADP + Dihydrofolate <-> NADPH + H+ + Folate | cytosol | 1.5.1.3 | vct:JV59_01185 or this:HZT40_08735 | -
rxn32434_c: 5,6,7,8-Tetrahydrofolate:NAD+ oxidoreductase | NADH + H+ + Dihydrofolate <-> NAD + Tetrahydrofolate | cytosol | 1.5.1.3 | vct:JV59_01185 or this:HZT40_08735 | -
rxn31923_c: Formate--Tetrahydrofolate Ligase | ATP + Formate + Tetrahydrofolate <-> ADP + Phosphate + 10-Formyltetrahydrofolate | cytosol | 6.3.4.3 | vfu:vfu_B00107 | -